Organism: Thiorhodococcus drewsii AZ1. Proteins placed by automatic annotation (unreviewed entries).

Sub-pathway: glycolate from 2-phosphoglycolate
Step 1 of 1: phosphoglycolate phosphatase (EC 3.1.3.18). Genes: ThidrDRAFT_0665 (G2DXA4)
  2-phosphoglycolate + H2O = glycolate + phosphate [RHEA:14369]

Pathway: glycolate biosynthesis (organic acid metabolism) in Thiorhodococcus drewsii AZ1.
